Cell cycle organisation > cell cycle control
Quercus lobata, MapMan bin assignment (PLAZA 5.0)

Identifier: 13.1
Parent bin: Cell cycle organisation
Child terms with annotated genes: Cell cycle organisation > cell cycle control > cyclin-dependent regulation (86); Cell cycle organisation > cell cycle control > regulation (23)

Cell cycle organisation > cell cycle control > cyclin-dependent regulation (86):
- CYCD6;1 (Cyclin D6;1)
- QL07p031536
- QL02p003109
- LOC115980368 (cyclin-dependent kinases regulatory subunit 1)
- LOC115982282 (Protein kinase superfamily protein)
- QL06p003325
- CYCD1;1 (CYCLIN D1;1)
- LOC115972226 (G2/mitotic-specific cyclin S13-7-like)
- LOC115993753 (cyclin-D4-2-like)
- LOC115968315 (cell division control protein 2 homolog A-like)
- QL07p048809
- QL04p035968
- LOC115959512 (Cyclin family protein)
- QL04p091579
- LOC115968610 (G2/mitotic-specific cyclin-2-like)
- QL11p032646
- LOC115951313 (putative cyclin-D7-1)
- QL02p059784
- CYCT1;3 (cyclin T 1;3)
- CYCD3;1 (CYCLIN D3;1)
- CYCP2;1 (cyclin p2;1)
- LOC115967482 (cyclin-D2-1-like)
- QL06p045312
- CYCP4;1 (cyclin p4;1)
- LOC115950742 (cyclin-D5-1-like)
- LOC115982229 (cyclin-dependent protein kinase inhibitor SMR1-like)
- LOC115954271 (G2/mitotic-specific cyclin S13-7-like)
- LOC115960644 (cyclin-U4-1-like)
- QL02p059745
- LOC115981077 (G2/mitotic-specific cyclin S13-7-like)
- LOC115994975 (cyclin-L1-1-like)
- LOC115953340 (cyclin-dependent protein kinase inhibitor SMR11-like)
- SIM (cyclin-dependent protein kinase inhibitor)
- LOC115972049 (cyclin-A2-2-like)
- LOC115962320 (cyclin-D2-1-like)
- LOC115982112 (cyclin-dependent protein kinase inhibitor SMR6-like)
- QL03p022861
- LOC115974525 (putative cyclin-A3-1)
- LOC115979035 (putative cyclin-A3-1)
- QL03p007603
- LOC115982303 (Cyclin family protein)
- QL06p053781
- LOC115967596 (cyclin-dependent kinase inhibitor 7-like)
- QL03p012886
- LOC115953496 (cyclin-dependent protein kinase inhibitor SMR3-like)
- QL09p054556
- QL03p007589
- CAK1AT (CDK-activating kinase 1AT)
- LOC115959502 (cyclin-A1-1-like)
- QL07p030529
- QL03p039135
- LOC115970568 (cyclin-dependent kinase inhibitor SMR3-like protein)
- LOC115981062 (G2/mitotic-specific cyclin-2-like)
- LOC115968029 (G2/mitotic-specific cyclin-2-like)
- QL01p014739
- LOC115995049 (cyclin-dependent kinase inhibitor 7-like)
- LOC115992902 (cyclin-D3-2-like)
- QL07p021139
- QL05p080770
- LOC115952234 (putative cyclin-D7-1)
- LOC115959501 (cyclin-A1-4-like)
- LOC115979957 (cyclin-dependent protein kinase inhibitor SMR1-like)
- LOC115992691 (cyclin-A2-3-like)
- LOC115980499 (cyclin-D3-1-like)
- CYCP1;1 (cyclin p1;1)
- LOC115949615 (cyclin-dependent protein kinase inhibitor SMR3-like)
- QL11p023874
- QL02p003038
- LOC115950714 (G2/mitotic-specific cyclin-2-like)
- LOC115974721 (cyclin-dependent kinase B2-2)
- QL12p037951
- LOC115964733 (cell division control protein 2 homolog A)
- LOC115952387 (cyclin-dependent protein kinase inhibitor SMR11-like)
- LOC115949627 (cyclin-dependent kinase inhibitor 4-like)
- LOC115950636 (protein IN CHLOROPLAST ATPASE BIOGENESIS, chloroplastic-like)
- LOC115994782 (cyclin-dependent kinase C-1-like)
- LOC115974132 (cyclin-D3-1-like)
- LOC115963288 (cyclin-dependent kinase G-2-like)
- LOC115974635 (G2/mitotic-specific cyclin-2)
- QL01p004672
- LOC115953463 (cyclin-L1-1-like)
- QL04p092938
- QL01p005921
- SDS (Cyclin family protein)
- LOC115995223 (cyclin-D4-1-like)
- QL01p030934

Cell cycle organisation > cell cycle control > regulation (23):
DEL1, DPB, FBL17, LOC115953572, LOC115954094, LOC115967503, LOC115971648, LOC115973000, LOC115975698, LOC115980086, LOC115986789, QL01p011359, QL01p011622, QL02p011415, QL02p014402, QL03p007709, QL04p021333, QL05p021596, QL05p024197, QL06p008270, QL07p037461, QL11p055907, WEE1
